Porphyrin metabolism - Brevundimonas naejangsanensis
KEGG pathway bne00860
Organism: Brevundimonas naejangsanensis (Prokaryotes > Bacteria > Alphaproteobacteria > Brevundimonas)
The steps and any description are KEGG's general ones. This genome's genes are matched to them by orthology.
Class: Metabolism > Metabolism of cofactors and vitamins

## Heme biosynthesis, plants and bacteria, glutamate => heme (module M00121, partly present)
Step 1: L-Glutamate => L-Glutamyl-tRNA(Glu). tRNA(Glu) + L-Glutamate + ATP <=> L-Glutamyl-tRNA(Glu) + Diphosphate + AMP (R05578, EC 6.1.1.17). Catalysed by glutamyl-tRNA synthetase: DA69_03725, DA69_05350.
Step 2: L-Glutamyl-tRNA(Glu) => (S)-4-Amino-5-oxopentanoate. Reaction R04109. No gene is listed for this step.
Step 3: (S)-4-Amino-5-oxopentanoate => 5-Aminolevulinate. Reaction R02272. No gene is listed for this step.
Step 4: 5-Aminolevulinate => Porphobilinogen. 2 5-Aminolevulinate <=> Porphobilinogen + 2 H2O (R00036, EC 4.2.1.24). Catalysed by porphobilinogen synthase: DA69_06450.
Step 5: Porphobilinogen => Hydroxymethylbilane. 4 Porphobilinogen + H2O <=> Hydroxymethylbilane + 4 Ammonia (R00084, EC 2.5.1.61). Catalysed by hydroxymethylbilane synthase: DA69_12420.
Step 6: Hydroxymethylbilane => Uroporphyrinogen III. Hydroxymethylbilane <=> Uroporphyrinogen III + H2O (R03165, EC 4.2.1.75). Catalysed by uroporphyrinogen-III synthase: DA69_12415.
Step 7: Uroporphyrinogen III => Coproporphyrinogen III. Uroporphyrinogen III <=> Coproporphyrinogen III + 4 CO2 (R03197, EC 4.1.1.37). Catalysed by uroporphyrinogen decarboxylase: DA69_12300.
Step 8: Coproporphyrinogen III => Protoporphyrinogen IX. Coproporphyrinogen III + Oxygen <=> Protoporphyrinogen IX + 2 CO2 + 2 H2O (R03220, EC 1.3.3.3). Catalysed by coproporphyrinogen III oxidase: DA69_07225.
Step 9: Protoporphyrinogen IX => Protoporphyrin. Protoporphyrinogen IX + 3 Acceptor <=> Protoporphyrin + 3 Reduced acceptor (R12605, EC 1.3.99.-). Catalysed by protoporphyrinogen IX oxidase: DA69_12290.
Step 10: Protoporphyrin => Heme. Protoporphyrin + Fe2+ <=> Heme + 2 H+ (R00310, EC 4.98.1.1). Catalysed by protoporphyrin/coproporphyrin ferrochelatase: DA69_12295.

## Further reactions
  Hydrogenobyrinate a,c diamide => Cob(II)yrinate a,c diamide. Hydrogenobyrinate a,c diamide + Cobalt ion + ATP + H2O <=> Cob(II)yrinate a,c diamide + Orthophosphate + ADP + H+ (R05227, EC 6.6.1.2). Catalysed by cobaltochelatase CobS: DA69_04700; cobaltochelatase CobT: DA69_10480.
  Cob(II)yrinate a,c diamide => Adenosyl cobyrinate a,c diamide. 2 ATP + 2 Cob(II)yrinate a,c diamide + [Reduced NADPH---hemoprotein reductase] <=> 2 Triphosphate + 2 Adenosyl cobyrinate a,c diamide + [Oxidized NADPH---hemoprotein reductase] (R12184, EC 2.5.1.17). Catalysed by cob(I)alamin adenosyltransferase: DA69_10930.
  Coproporphyrin III => Fe-coproporphyrin III. Fe-coproporphyrin III + 2 H+ <=> Coproporphyrin III + Fe2+ (R11329, EC 4.99.1.9). Catalysed by protoporphyrin/coproporphyrin ferrochelatase: DA69_12295.
  Glycine => 5-Aminolevulinate. Succinyl-CoA + Glycine <=> 5-Aminolevulinate + CoA + CO2 (R00830, EC 2.3.1.37). Catalysed by 5-aminolevulinate synthase: DA69_05465, DA69_03390.
  Cob(I)yrinate a,c diamide => Adenosyl cobyrinate a,c diamide. Cob(I)yrinate a,c diamide + ATP <=> Adenosyl cobyrinate a,c diamide + Triphosphate (R05220, EC 2.5.1.17). Catalysed by cob(I)alamin adenosyltransferase: DA69_10930.
  Uroporphyrinogen I => Coproporphyrinogen I. Uroporphyrinogen I <=> Coproporphyrinogen I + 4 CO2 (R04972, EC 4.1.1.37). Catalysed by uroporphyrinogen decarboxylase: DA69_12300.
  Fe2+ => Fe3+. Oxygen + 4 Fe2+ + 4 H+ <=> 4 Fe3+ + 2 H2O (R00078, EC 1.16.3.1). Catalysed by bacterioferritin: DA69_08335.
  Heme => Heme O. Heme + H2O + trans,trans-Farnesyl diphosphate <=> Heme O + Diphosphate (R07411, EC 2.5.1.141). Catalysed by heme o synthase: DA69_00800.
  Heme O => Heme A. Heme O + H2O + 2 Acceptor <=> Heme A + 2 Reduced acceptor (R07412, EC 1.17.99.9). Catalysed by heme a synthase: DA69_04695.
  Cob(I)alamin => Cobamide coenzyme. ATP + Cob(I)alamin <=> Triphosphate + Cobamide coenzyme (R01492, EC 2.5.1.17). Catalysed by cob(I)alamin adenosyltransferase: DA69_10930.
  Cobinamide => Adenosyl cobinamide. ATP + Cobinamide <=> Triphosphate + Adenosyl cobinamide (R07268, EC 2.5.1.17). Catalysed by cob(I)alamin adenosyltransferase: DA69_10930.
